Organism: Punica granatum
Source: MapMan bin assignment (PLAZA 5.0)

Genes assigned to this bin (1):
- PGR042G1797

MapMan bin: Vesicle trafficking > post-Golgi trafficking > vesicle tethering > RAB-GTPase membrane association > RAB-GTPase geranylgeranyltransferase (RGT) complex > subunit alpha
Identifier: 22.3.4.4.1.1
Parent bin: Vesicle trafficking > post-Golgi trafficking > vesicle tethering > RAB-GTPase membrane association > RAB-GTPase geranylgeranyltransferase (RGT) complex
